TCA cycle in Acidipropionibacterium acidipropionici ATCC 4875

Genome GCF_000310065.1 (Actinomycetota); 11 of 16 orthologous groups present.

- GltA, Citrate synthase (COG0372; EC 2.3.3.16): PACID_RS10325 (WP_015070792.1, 431 aa), PACID_RS16200 (WP_015071977.1, 427 aa)
- AcnA, Aconitase A (COG1048; EC 4.2.1.3): PACID_RS08030 (WP_015070351.1, 891 aa)
- IcdM, Isocitrate dehydrogenase (COG2838; EC 1.1.1.42): PACID_RS12040 (WP_015071127.1, 750 aa)
- LeuB, Isocitrate dehydrogenase (COG0473; EC 1.1.1.42): PACID_RS10115 (WP_015070752.1, 358 aa)
- SucA, 2-oxoglutarate dehydrogenase complex, dehydrogenase (E1) component (COG0567; EC 1.2.4.2): PACID_RS09695 (WP_267878991.1, 1241 aa)
- SucD, Succinyl-CoA synthetase, alpha subunit (COG0074; EC 6.2.1.5): PACID_RS02720 (WP_015069308.1, 561 aa), PACID_RS12115 (WP_015071143.1, 297 aa)
- SucC, Succinyl-CoA synthetase, beta subunit (COG0045; EC 6.2.1.5): PACID_RS12120 (WP_015071144.1, 391 aa)
- SdhA, Succinate dehydrogenase, flavoprotein subunit (COG1053; EC 1.3.5.1): PACID_RS04700 (WP_015069708.1, 545 aa), PACID_RS09045 (WP_015070549.1, 675 aa), PACID_RS10475 (WP_015070818.1, 674 aa)
- SdhB/FrdB, Succinate dehydrogenase, Fe-S protein subunit (COG0479; EC 1.3.5.1): PACID_RS09050 (WP_015070550.1, 251 aa), PACID_RS10470 (WP_015070817.1, 257 aa)
- FumC, Fumarase hydratase, class II (COG0114; EC 4.2.1.2): PACID_RS16275 (WP_015071993.1, 468 aa)
- Mdh, Malate dehydrogenase (COG0039; EC 1.1.1.37): PACID_RS00170 (WP_015068803.1, 323 aa), PACID_RS00190 (WP_028701491.1, 320 aa), PACID_RS12050 (WP_015071129.1, 327 aa)
Not found in this genome: AcnB (COG1049), Icd (COG0538), TtdA (COG1951), FumA (COG1838), AllD (COG2055)
